Path2Models BMID000000141456: Pentose and glucuronate interconversions
Organism: Aspergillus clavatus (strain ATCC 1007 / CBS 513.65 / DSM 816 / NCTC 3887 / NRRL 1)
9 reactions and 10 genes.
The model assigns no subsystems; reactions are grouped by the KEGG pathway of their KEGG reaction, so a group may be only a fragment of its pathway. Arrows are two-way because the pipeline did not curate directions.

1. D-Ribulose-5-phosphate 3-epimerase (MNXR4653_i), EC 5.1.3.1
   D-xylulose 5-phosphate(2-) ⇌ D-ribulose 5-phosphate(2-)  (intracellular)
   Genes: ACLA_074170

2. ATP:D-xylulose 5-phosphotransferase (MNXR35620_i), EC 2.7.1.17
   H(+) + D-xylulose 5-phosphate(2-) + ADP ⇌ ATP + D-Xylulose  (intracellular)
   Genes: ACLA_012890

3. Xylitol:NAD+ 2-oxidoreductase (D-xylulose-forming) (MNXR32599_i), EC 1.1.1.9
   H(+) + NADH(2-) + D-Xylulose ⇌ xylitol + NAD(+)  (intracellular)
   Genes: ACLA_065000

4. UDP-glucose:NAD+ 6-oxidoreductase (MNXR24865_i), EC 1.1.1.22
   H2O + UDP-D-glucose(2-) + 2 NAD(+) ⇌ 3 H(+) + 2 NADH(2-) + UDP-alpha-D-glucuronate(3-)  (intracellular)
   Genes: ugd2

5. 2-Dehydro-3-deoxy-D-gluconate:NAD+ 5-oxidoreductase (MNXR6834_i), EC 1.1.1.125, 1.1.1.127
   H(+) + NADH(2-) + 3-deoxy-D-glycero-hexo-2,5-diulosonate ⇌ 2-dehydro-3-deoxy-D-gluconate + NAD(+)  (intracellular)
   Genes: ACLA_021060

6. UTP:alpha-D-glucose-1-phosphate uridylyltransferase (MNXR37123_i), EC 2.7.7.9
   H(+) + diphosphate(3-) + UDP-D-glucose(2-) ⇌ H(+) + UTP (3-) + alpha-D-glucose 1-phosphate(2-)  (intracellular)
   Genes: ugp1

7. R07413 (MNXR60408_i), EC 3.2.1.67
   H2O + alpha-D,alpha-D-digalacturonate ⇌ 2 alpha-D-galacturonate  (intracellular)
   Genes: ACLA_052860

8. Poly(1,4-alpha-D-galacturonate) galacturonohydrolase (MNXR59302_i), EC 3.2.1.15, 3.2.1.67
   H2O + Pectate ⇌ alpha-D-galacturonate + Pectate  (intracellular)
   Genes: ACLA_052860

9. 2,5-dioxopentanoate:NADP+ 5-oxidoreductase (MNXR5727_i), EC 1.2.1.-, 1.2.1.26, 1.2.1.3
   H2O + NADP(+) + 2,5-dioxopentanoate ⇌ 2 H(+) + 2-oxoglutarate + NADPH  (intracellular)
   Genes: ACLA_066620 or ACLA_085090 or ACLA_094130

Genes: ACLA_074170, ACLA_012890, ACLA_065000, ugp1, ugd2, ACLA_052860, ACLA_021060, ACLA_066620, ACLA_085090, ACLA_094130